# Regulation of actin cytoskeleton - Colius striatus (speckled mousebird)
KEGG pathway csti04810
Organism: Colius striatus (speckled mousebird) (Eukaryotes > Animals > Birds > other Telluraves)
Projected from a reference pathway through KEGG orthologs, so not all of it need apply to this organism.
Class: Cellular Processes > Cell motility

[Interactions and regulation (reference wiring, genes placed by orthology)]
- 1-Acyl-sn-glycerol 3-phosphate activates LPAR1 group (LPAR1, LPAR2, LPAR4, LPAR5).
- LPAR1 group activates GNA12/GNA13.
- GNA12/GNA13 activates ARHGEF12.
- ARHGEF12 activates RHOA/RHOC.
- RHOA/RHOC activates ROCK1/ROCK2 and DIAPH2.
- RHOA/RHOC inhibits RAC1/RAC2/RAC3.
- RAC1/RAC2/RAC3 activates IQGAP1/IQGAP2 and PAK1 group (PAK1, PAK2, PAK3, PAK5).
- RAC1/RAC2/RAC3 inhibits the complex of ABI2 + NCKAP1L/NCKAP1 + CYFIP1/CYFIP2.
- PAK1 group phosphorylates ARHGEF6/ARHGEF7 and LIMK2.
- PAK1 group inhibits MYLK3/MYLK4/104552387 [MYLK] by phosphorylation.
- ARHGEF6/ARHGEF7 inhibits ARHGEF12.
- ARHGEF6/ARHGEF7 activates RAC1/RAC2/RAC3.
- MYLK3/MYLK4/104552387 [MYLK] phosphorylates MYL10 group (MYL10, 104556798 [MYL2], 104551472 [MYL12], 104552236 [MYL12]).
- LIMK2 inhibits CFL2 by phosphorylation.
- The complex of ABI2 + NCKAP1L/NCKAP1 + CYFIP1/CYFIP2 inhibits WASF1.
- WASF1 activates ACTR2 group (ACTR2, ACTR3B, ACTR3, ARPC1B, ARPC1A, ARPC2, ARPC3, ARPC4, ARPC5).
- ROCK1/ROCK2 activates MYL10 group.
- ROCK1/ROCK2 phosphorylates SLC9A1, PIP5K1C group (PIP5K1C, PIP5K1A, PIP4K2A, PIP4K2C, PIP4K2B, PIKFYVE) and LIMK2.
- ROCK1/ROCK2 inhibits PPP1CA group (PPP1CA, PPP1CB, PPP1CC, PPP1R12A, PPP1R12B) by phosphorylation.
- PIP5K1C group is linked to VCL and ACTN1 via 1-Phosphatidyl-D-myo-inositol 4,5-bisphosphate/1-Phosphatidyl-1D-myo-inositol 3,4-bisphosphate.
- SLC9A1 activates RDX/MSN/104562724 [EZR].
- PPP1CA group inhibits MYL10 group by dephosphorylation.
- DIAPH2 activates PFN4/PFN2.
- CXCL12 activates CXCR4.
- CXCR4 activates GNA12/GNA13.
- F2 activates F2R.
- F2R activates GNA12/GNA13.
- INS activates FGFR2 group (FGFR2, FGFR3, FGFR4, PDGFRA, PDGFRB).
- FGFR2 group activates SOS1/SOS2.
- SOS1/SOS2 activates HRAS group (HRAS, KRAS, NRAS, RRAS2, MRAS).
- HRAS group activates BRAF/RAF1/MOS, PIK3CA group (PIK3CA, PIK3CD, PIK3R1, PIK3R3) and ARHGEF6.
- BRAF/RAF1/MOS phosphorylates MAP2K1/MAP2K2.
- MAP2K1/MAP2K2 phosphorylates MAPK1.
- MAPK1 inhibits ROCK1/ROCK2 by phosphorylation.
- ARHGEF6 activates RAC1/RAC2/RAC3.
- EGF group (EGF, FGF1, FGF6, FGF3, FGF5, FGF8, FGF16, FGF20, FGF18, FGF17, FGF9, FGF19, FGF23, PDGFA, PDGFB, PDGFD, PDGFC) activates FGFR2 group.
- FN1 activates ITGA1 group (ITGA1, ITGA2, ITGA3, ITGA4, ITGA6, ITGAV, ITGAE, ITGB1, ITGB2, ITGB3, ITGB4, ITGB5, ITGB6, ITGB8).
- ITGA1 group activates SRC and CRK/CRKL.
- SRC phosphorylates ARHGAP35.
- ARHGAP35 inhibits RHOA/RHOC.
- CRK/CRKL activates DOCK1.
- DOCK1 activates RAC1/RAC2/RAC3.
- Acetylcholine activates BDKRB1 group (BDKRB1, BDKRB2, CHRM2, CHRM3, CHRM4, CHRM5).
- BDKRB1 group activates GNG12.
- GNG12 activates FGD3 and PAK1 group.
- FGD3 activates CDC42.
- CDC42 activates PAK1 group, IQGAP1/IQGAP2 and DIAPH3.
- KNG1 activates BDKRB1 group.
- C5 group (C5, C6, C7, C8A, C8B) activates AKT1/AKT2/AKT3.
- AKT1/AKT2/AKT3 activates RGCC/104557601 [RGCC] by phosphorylation.
- RGCC/104557601 [RGCC] activates RHOA/RHOC.
- VAV2/VAV3/TIAM1 is linked to PIK3CA group via Phosphatidylinositol-3,4,5-trisphosphate.
- VAV2/VAV3/TIAM1 activates RAC1/RAC2/RAC3.
- APC activates SPATA13.
- SPATA13 activates RAC1/RAC2/RAC3.
- ACTG1/ACTB/104552336 [ACTB_G1] binds ACTR2 group.
- CYRIA/CYRIB inhibits RAC1/RAC2/RAC3.
- WASF2 activates ACTR2 group.
- ACTG1/ACTB/104552336 [ACTB_G1] binds CFL2, PFN4/PFN2 and TMSB4X.
- SSH2 dephosphorylates CFL2.
- MYH11/MYH9 binds ACTG1/ACTB/104552336 [ACTB_G1] and MYL10 group.
- VCL is linked to PIP5K1C group via 1-Phosphatidyl-D-myo-inositol 4,5-bisphosphate/1-Phosphatidyl-1D-myo-inositol 3,4-bisphosphate.
- PIP5K1C group inhibits GSN/SCIN.

[Genes]
- LPAR1 (104559870): lysophosphatidic acid receptor 1 [K04289]
- LPAR2 (104563894): lysophosphatidic acid receptor 2 [K04291]
- LPAR4 (104558484): lysophosphatidic acid receptor 4 [K04275]
- LPAR5 (104560012): lysophosphatidic acid receptor 5-like [K08390]
- CXCL12 (104556453): stromal cell-derived factor 1 [K10031]
- CXCR4 (104556287): C-X-C chemokine receptor type 4 [K04189]
- F2 (104554499): prothrombin [K01313; EC 3.4.21.5]
- F2R (104563490): proteinase-activated receptor 1 [K03914]
- GNA12 (104556093): LOW QUALITY PROTEIN: guanine nucleotide-binding protein subunit alpha-12 [K04346]
- GNA13 (104556662): guanine nucleotide-binding protein subunit alpha-13 [K04639]
- ARHGEF12 (104555594): rho guanine nucleotide exchange factor 12 [K07532]
- RHOA (104555784): transforming protein RhoA [K04513]
- RHOC (104561411): rho-related GTP-binding protein RhoC [K04513]
- C5 (104558955): complement C5 [K03994]
- C6 (104553316): LOW QUALITY PROTEIN: complement component C6 [K03995]
- C7 (104553889): LOW QUALITY PROTEIN: complement component C7 [K03996]
- C8A (104553153): complement component C8 alpha chain isoform X1 [K03997]
- C8B (104553178): LOW QUALITY PROTEIN: complement component C8 beta chain [K03998]
- AKT1 (104558346): RAC-alpha serine/threonine-protein kinase [K04456; EC 2.7.11.1]
- AKT2 (104559631): RAC-beta serine/threonine-protein kinase [K04456; EC 2.7.11.1]
- AKT3 (104563100): RAC-gamma serine/threonine-protein kinase [K04456; EC 2.7.11.1]
- RGCC (104554244): regulator of cell cycle RGCC-like [K26108]
- 104557601: regulator of cell cycle RGCC-like [K26108]
- INS (104556073): insulin [K04526]
- EGF (104558875): pro-epidermal growth factor [K04357]
- FGF1 (104562909): fibroblast growth factor 1 isoform X1 [K18496]
- FGF6 (104549189): fibroblast growth factor 6 [K04358]
- FGF3 (104551594): fibroblast growth factor 3 [K04358]
- FGF5 (104551871): fibroblast growth factor 5-like [K04358]
- FGF8 (104553855): fibroblast growth factor 8-like [K04358]
- FGF16 (104554625): fibroblast growth factor 16-like [K04358]
- FGF20 (104554700): fibroblast growth factor 20 [K04358]
- FGF18 (104556286): fibroblast growth factor 18 [K04358]
- FGF17 (104561732): fibroblast growth factor 17 [K04358]
- FGF9 (104562345): fibroblast growth factor 9 [K04358]
- FGF19 (104555551): fibroblast growth factor 19 [K22603]
- FGF23 (104558851): fibroblast growth factor 23-like [K22428]
- PDGFA (104550608): platelet-derived growth factor subunit A [K04359]
- PDGFB (104555158): platelet-derived growth factor subunit B [K17386]
- PDGFD (104558453): platelet-derived growth factor D [K05450]
- PDGFC (104560306): platelet-derived growth factor C [K05450]
- FGFR2 (104556131): fibroblast growth factor receptor 2 isoform X1 [K05093; EC 2.7.10.1]
- FGFR3 (104558825): fibroblast growth factor receptor 3 [K05094; EC 2.7.10.1]
- FGFR4 (104553888): LOW QUALITY PROTEIN: fibroblast growth factor receptor 4-like [K05095; EC 2.7.10.1]
- PDGFRA (104563475): platelet-derived growth factor receptor alpha [K04363; EC 2.7.10.1]
- PDGFRB (104563590): platelet-derived growth factor receptor beta [K05089; EC 2.7.10.1]
- SOS1 (104555112): son of sevenless homolog 1 [K03099]
- SOS2 (104563751): son of sevenless homolog 2 [K03099]
- HRAS (104559677): GTPase HRas [K02833]
- KRAS (104563088): GTPase KRas isoform X1 [K07827]
- NRAS (104551897): GTPase NRas [K07828]
- RRAS2 (104551836): ras-related protein R-Ras2 [K07830]
- MRAS (104550398): ras-related protein M-Ras [K07831]
- ARHGEF6 (104550637): rho guanine nucleotide exchange factor 6 [K05729]
- PIK3CA (104550081): phosphatidylinositol 4,5-bisphosphate 3-kinase catalytic subunit alpha isoform [K00922; EC 2.7.1.153]
- PIK3CD (104553602): phosphatidylinositol 4,5-bisphosphate 3-kinase catalytic subunit delta isoform [K00922; EC 2.7.1.153]
- PIK3R1 (104553746): phosphatidylinositol 3-kinase regulatory subunit alpha isoform X1 [K02649]
- PIK3R3 (104559613): phosphatidylinositol 3-kinase regulatory subunit gamma [K02649]
- VAV2 (104559056): guanine nucleotide exchange factor VAV2 [K05730]
- VAV3 (104560567): guanine nucleotide exchange factor VAV3 [K05730]
- TIAM1 (104561345): LOW QUALITY PROTEIN: T-lymphoma invasion and metastasis-inducing protein 1-like [K05731]
- BRAF (104561072): serine/threonine-protein kinase B-raf isoform X1 [K04365; EC 2.7.11.1]
- RAF1 (104559299): RAF proto-oncogene serine/threonine-protein kinase isoform X1 [K04366; EC 2.7.11.1]
- MOS (104557225): proto-oncogene serine/threonine-protein kinase mos [K04367; EC 2.7.11.1]
- MAP2K1 (104560517): dual specificity mitogen-activated protein kinase kinase 1 [K04368; EC 2.7.12.2]
- MAP2K2 (104554578): dual specificity mitogen-activated protein kinase kinase 2 [K04369; EC 2.7.12.2]
- MAPK1 (104552957): LOW QUALITY PROTEIN: mitogen-activated protein kinase 1-like [K04371; EC 2.7.11.24]
- FN1 (104563507): fibronectin [K05717]
- ITGA1 (104549282): integrin alpha-1 [K06480]
- ITGA2 (104551490): integrin alpha-2 [K06481]
- ITGA3 (104553507): LOW QUALITY PROTEIN: integrin alpha-3 [K06482]
- ITGA4 (104559324): LOW QUALITY PROTEIN: integrin alpha-4-like [K06483]
- ITGA6 (104556144): LOW QUALITY PROTEIN: integrin alpha-6 [K06485]
- ITGAV (104559452): integrin alpha-V [K06487]
- ITGAE (104556958): integrin alpha-E [K06524]
- ITGB1 (104551097): integrin beta-1 [K05719]
- ITGB2 (104555396): integrin beta-2 [K06464]
- ITGB3 (104556465): integrin beta-3 [K06493]
- ITGB4 (104558716): LOW QUALITY PROTEIN: integrin beta-4 [K06525]
- ITGB5 (104549930): integrin beta-5 [K06588]
- ITGB6 (104562884): integrin beta-6 [K06589]
- ITGB8 (104554970): integrin beta-8 [K06591]
- SRC (104562098): LOW QUALITY PROTEIN: proto-oncogene tyrosine-protein kinase Src-like [K05704; EC 2.7.10.2]
- ARHGAP35 (104556313): rho GTPase-activating protein 35 [K05732]
- CRK (104552179): adapter molecule crk [K04438]
- CRKL (104553340): crk-like protein [K04438]
- DOCK1 (104555730): dedicator of cytokinesis protein 1 [K13708]
- RAC1 (104551355): ras-related C3 botulinum toxin substrate 1 [K04392]
- RAC2 (104557969): ras-related C3 botulinum toxin substrate 2 [K07860]
- RAC3 (104554064): ras-related C3 botulinum toxin substrate 3 [K07861]
- KNG1 (104552139): kininogen-1 [K03898]
- BDKRB1 (104555913): B1 bradykinin receptor [K03915]
- BDKRB2 (104555910): B2 bradykinin receptor [K03916]
- CHRM2 (104551746): muscarinic acetylcholine receptor M2 [K04130]
- CHRM3 (104550092): muscarinic acetylcholine receptor M3 [K04131]
- CHRM4 (104555967): muscarinic acetylcholine receptor M4 [K04132]
- CHRM5 (104557079): muscarinic acetylcholine receptor M5 [K04133]
- GNG12 (104554198): guanine nucleotide-binding protein G(I)/G(S)/G(O) subunit gamma-12 [K04347]
- FGD3 (104561589): FYVE, RhoGEF and PH domain-containing protein 3 [K05722]
- CDC42 (104554227): cell division control protein 42 homolog isoform X1 [K04393]
- PAK1 (104549372): serine/threonine-protein kinase PAK 1 [K04409; EC 2.7.11.1]
- PAK2 (104549260): serine/threonine-protein kinase PAK 2 [K04410; EC 2.7.11.1]
- PAK3 (104561013): serine/threonine-protein kinase PAK 3 [K05733; EC 2.7.11.1]
- PAK5 (104556098): serine/threonine-protein kinase PAK 7 [K05736; EC 2.7.11.1]
- ARHGEF7 (104550265): rho guanine nucleotide exchange factor 7 [K13710]
- LIMK2 (104558803): LOW QUALITY PROTEIN: LIM domain kinase 2 [K05744; EC 2.7.11.1]
- CFL2 (104553446): cofilin-2 [K05765]
- SSH2 (104563685): LOW QUALITY PROTEIN: protein phosphatase Slingshot homolog 2-like [K05766; EC 3.1.3.16, 3.1.3.48]
- PIP5K1C (104556177): phosphatidylinositol 4-phosphate 5-kinase type-1 gamma [K00889; EC 2.7.1.68]
- PIP5K1A (104558286): LOW QUALITY PROTEIN: phosphatidylinositol 4-phosphate 5-kinase type-1 alpha-like [K00889; EC 2.7.1.68]
- PIP4K2A (104557635): phosphatidylinositol 5-phosphate 4-kinase type-2 alpha [K00920; EC 2.7.1.149]
- PIP4K2C (104558935): phosphatidylinositol 5-phosphate 4-kinase type-2 gamma-like [K00920; EC 2.7.1.149]
- PIP4K2B (104562305): phosphatidylinositol 5-phosphate 4-kinase type-2 beta [K00920; EC 2.7.1.149]
- PIKFYVE (104552683): 1-phosphatidylinositol 3-phosphate 5-kinase [K00921; EC 2.7.1.150]
- VCL (104558534): vinculin [K05700]
- GSN (104553142): gelsolin [K05768]
- SCIN (104559458): adseverin [K05768]
- CYFIP1 (104554174): cytoplasmic FMR1-interacting protein 1 [K05749]
- CYFIP2 (104559037): cytoplasmic FMR1-interacting protein 2 isoform X1 [K05749]
- NCKAP1L (104561716): nck-associated protein 1-like [K05750]
- NCKAP1 (104562665): LOW QUALITY PROTEIN: nck-associated protein 1-like [K05750]
- ABI2 (104553659): abl interactor 2 [K05751]
- WASF1 (104556692): wiskott-Aldrich syndrome protein family member 1 [K05753]
- CYRIA (104550945): protein FAM49A [K27976]
- CYRIB (104556482): protein FAM49B [K27976]
- WASF2 (104558309): LOW QUALITY PROTEIN: wiskott-Aldrich syndrome protein family member 2 [K05748]
- ACTR2 (104561532): actin-related protein 2 [K17260]
- ACTR3B (104556413): actin-related protein 3B [K18584]
- ACTR3 (104564138): actin-related protein 3 [K18584]
- ARPC1B (104560629): actin-related protein 2/3 complex subunit 1B [K05757]
- ARPC1A (104561007): actin-related protein 2/3 complex subunit 1A [K05757]
- ARPC2 (104554811): actin-related protein 2/3 complex subunit 2 [K05758]
- ARPC3 (104551618): actin-related protein 2/3 complex subunit 3 [K05756]
- ARPC4 (104557276): actin-related protein 2/3 complex subunit 4 [K05755]
- ARPC5 (104554777): actin-related protein 2/3 complex subunit 5 [K05754]
- 104552336: actin, cytoplasmic type 5 isoform X1 [K05692]
- ACTG1 (104553370): actin, cytoplasmic 2-like [K05692]
- ACTB (104554395): actin, cytoplasmic 1 isoform X1 [K05692]
- PFN4 (104551642): profilin-4 [K05759]
- PFN2 (104552754): profilin-2 [K05759]
- TMSB4X (104552614): thymosin beta-4 [K05764]
- DIAPH3 (104554503): protein diaphanous homolog 3 [K05745]
- ENAH (104555205): protein enabled homolog isoform X1 [K05746]
- IQGAP1 (104562169): ras GTPase-activating-like protein IQGAP1 [K16848]
- IQGAP2 (104561260): ras GTPase-activating-like protein IQGAP1 [K05767]
- APC (104552661): LOW QUALITY PROTEIN: adenomatous polyposis coli protein [K02085]
- SPATA13 (104562531): spermatogenesis-associated protein 13 isoform X1 [K05769]
- ROCK1 (104554837): rho-associated protein kinase 1 isoform X1 [K04514; EC 2.7.11.39]
- ROCK2 (104550202): rho-associated protein kinase 2 [K17388; EC 2.7.11.39]
- 104552387: myosin light chain kinase, smooth muscle-like [K00907; EC 2.7.11.18]
- MYLK3 (104552519): myosin light chain kinase 3 [K00907; EC 2.7.11.18]
- MYLK4 (104557436): myosin light chain kinase 3-like [K00907; EC 2.7.11.18]
- PPP1CA (104551362): serine/threonine-protein phosphatase PP1-alpha catalytic subunit [K06269; EC 3.1.3.16]
- PPP1CB (104554254): serine/threonine-protein phosphatase PP1-beta catalytic subunit [K06269; EC 3.1.3.16]
- PPP1CC (104559158): serine/threonine-protein phosphatase PP1-gamma catalytic subunit [K06269; EC 3.1.3.16]
- PPP1R12A (104562965): protein phosphatase 1 regulatory subunit 12A [K06270]
- PPP1R12B (104551384): protein phosphatase 1 regulatory subunit 12B isoform X1 [K12329]
- 104556798: myosin regulatory light chain 2A, cardiac muscle isoform-like [K10351]
- MYL10 (104559904): myosin regulatory light chain 2B, cardiac muscle isoform isoform X1 [K12756]
- 104551472: myosin regulatory light chain 2, smooth muscle minor isoform isoform X1 [K12757]
- 104552236: myosin regulatory light chain 2, smooth muscle minor isoform-like isoform X1 [K12757]
- MYH11 (104549164): myosin-11 [K10352]
- MYH9 (104560024): myosin-9 isoform X1 [K10352]
- DIAPH2 (104555605): protein diaphanous homolog 2 [K05741]
- SLC9A1 (104552837): sodium/hydrogen exchanger 1 [K05742]
- 104562724: ezrin-like [K08007]
- RDX (104553427): radixin isoform X1 [K05762]
- MSN (104550902): moesin-like [K05763]
- ACTN1 (104557367): alpha-actinin-1 [K05699]
- PXN (104550674): paxillin [K05760]
